Organism: Methanobrevibacter arboriphilus JCM 13429 = DSM 1125. Proteins placed by automatic annotation (unreviewed entries).

Sub-pathway: glycine from L-serine
Step 1 of 1. Genes: glyA (MBBAR_3c00600, A0A1V6N408)
  5,10-methylenetetrahydromethanopterin + glycine + H2O = 5,6,7,8-tetrahydromethanopterin + L-serine [RHEA:47104]

Pathway: glycine biosynthesis (amino-acid biosynthesis) in Methanobrevibacter arboriphilus JCM 13429 = DSM 1125.
